Lysine biosynthesis in Bathymodiolus thermophilus thioautotrophic gill symbiont EPR9N

Genome GCF_003711265.1 (Gammaproteobacteria); 8 of 12 orthologous groups present.

- MetL1, Aspartate kinase (COG0527; EC 2.7.2.4): MS2017_RS05705 (WP_071563172.1, 407 aa)
  L-aspartate + ATP = 4-phospho-L-aspartate + ADP
- Asd, Aspartate-semialdehyde dehydrogenase (COG0136; EC 1.2.1.11): MS2017_RS01330 (WP_071563421.1, 341 aa)
  L-aspartate 4-semialdehyde + phosphate + NADP(+) = 4-phospho-L-aspartate + NADPH + H(+)
- DapA, 4-hydroxy-tetrahydrodipicolinate synthase (COG0329; EC 4.3.3.7): MS2017_RS02130 (WP_071565016.1, 297 aa)
  L-aspartate 4-semialdehyde + pyruvate = (2S,4S)-4-hydroxy-2,3,4,5-tetrahydrodipicolinate + H2O + H(+)
- DapB, 4-hydroxy-tetrahydrodipicolinate reductase (COG0289; EC 1.17.1.8): MS2017_RS08380 (WP_071563446.1, 244 aa)
  (1) (S)-2,3,4,5-tetrahydrodipicolinate + NAD(+) + H2O = (2S,4S)-4-hydroxy-2,3,4,5-tetrahydrodipicolinate + NADH + H(+). (2) (S)-2,3,4,5-tetrahydrodipicolinate + NADP(+) + H2O = (2S,4S)-4-hydroxy-2,3,4,5-tetrahydrodipicolinate + NADPH + H(+)
- DapD, Tetrahydrodipicolinate N-succinyltransferase (COG2171; EC 2.3.1.117): MS2017_RS10315 (WP_071563954.1, 271 aa)
  (S)-2,3,4,5-tetrahydrodipicolinate + succinyl-CoA + H2O = (S)-2-succinylamino-6-oxoheptanedioate + CoA
- DapF, Diaminopimelate epimerase (COG0253; EC 5.1.1.7): MS2017_RS05115 (WP_122952225.1, 274 aa)
  (2S,6S)-2,6-diaminopimelate = meso-2,6-diaminopimelate
- LysA, Diaminopimelate decarboxylase (COG0019; EC 4.1.1.20): MS2017_RS09920 (WP_122952070.1, 413 aa)
  meso-2,6-diaminopimelate + H(+) = L-lysine + CO2
- LysX, LysW-2-aminoadipate ligase (COG0189; EC 6.3.2.43): MS2017_RS10560 (WP_164707718.1, 318 aa)
  [amino-group carrier protein]-C-terminal-L-glutamate + L-2-aminoadipate + ATP = [amino-group carrier protein]-C-terminal-N-(1,4-dicarboxybutan-1-yl)-L-glutamine + ADP + phosphate + H(+)
Not found in this genome: AbgB (COG1473), ARO8 (COG1167), Lys2b (COG3320), Saccharopine reductase (COG1748)
